Organism: Antrihabitans cavernicola. Proteins placed by automatic annotation (unreviewed entries).

Member: beta-ketoacyl-[acyl-carrier-protein] synthase III (EC 2.3.1.180). Genes: fabH (FOY51_14385, A0A5A7SD92)
  malonyl-[ACP] + acetyl-CoA + H(+) = 3-oxobutanoyl-[ACP] + CO2 + CoA [RHEA:12080]
Other members. Genes: acpP (FOY51_11100, A0A5A7SEH3)

Pathway: fatty acid biosynthesis (lipid metabolism) in Antrihabitans cavernicola.
